MapMan bin: Protein biosynthesis > organelle machinery > plastidial ribosome > large ribosomal subunit proteome > component psRPL11
Species: Chara braunii
Database: MapMan bin assignment (PLAZA 5.0)
Identifier: 17.7.2.1.9
Parent bin: Protein biosynthesis > organelle machinery > plastidial ribosome > large ribosomal subunit proteome

Genes assigned to this bin (1):
- CBR_g23337
